Organism: Trifolium pratense
Source: RedcloverCyc enzyme list, placed on PMN pathways by enzyme name (computationally predicted pathway/genome database)

Reactions in order:
1. L-arginine + H+ => agmatine + CO2 (EC 4.1.1.19; location: periplasm (sensu Gram-negative Bacteria), cytosol)
   enzyme: arginine decarboxylase, biosynthetic, encoded by TP57577_TGAC_V2_GENE34256, TP57577_TGAC_V2_GENE10229, TP57577_TGAC_V2_GENE34194, TP57577_TGAC_V2_GENE7028, TP57577_TGAC_V2_GENE7029
2. H2O + agmatine => ammonium + N-carbamoylputrescine (EC 3.5.3.12)
   enzyme: agmatine deaminase, encoded by TP57577_TGAC_V2_GENE2028
3. 2 H+ + N-carbamoylputrescine + H2O => putrescine + CO2 + ammonium (EC 3.5.1.53)
   enzyme: N-carbamoylputrescine amidohydrolase, encoded by TP57577_TGAC_V2_GENE4472
4. H2O + L-arginine => urea + L-ornithine (EC 3.5.3.1)
   enzyme: arginase, encoded by TP57577_TGAC_V2_GENE7597, TP57577_TGAC_V2_GENE7599
5. L-ornithine + H+ => putrescine + CO2 (EC 4.1.1.17)
   enzyme: ornithine decarboxylase, encoded by TP57577_TGAC_V2_GENE27976, TP57577_TGAC_V2_GENE27977, TP57577_TGAC_V2_GENE30061, TP57577_TGAC_V2_GENE7712, TP57577_TGAC_V2_GENE38148, TP57577_TGAC_V2_GENE38230
6. S-adenosyl-L-methionine + H+ => S-adenosyl 3-(methylsulfanyl)propylamine + CO2 (EC 4.1.1.50)
   enzyme: S-adenosylmethionine decarboxylase, encoded by TP57577_TGAC_V2_GENE3281, TP57577_TGAC_V2_GENE2654, TP57577_TGAC_V2_GENE2692, TP57577_TGAC_V2_GENE28127, TP57577_TGAC_V2_GENE39, TP57577_TGAC_V2_GENE24820
7. putrescine + S-adenosyl 3-(methylsulfanyl)propylamine => H+ + spermidine + S-methyl-5'-thioadenosine (EC 2.5.1.16)
   enzyme: spermidine synthase, encoded by TP57577_TGAC_V2_GENE29249, TP57577_TGAC_V2_GENE37515, TP57577_TGAC_V2_GENE9478, TP57577_TGAC_V2_GENE33298, TP57577_TGAC_V2_GENE34959, TP57577_TGAC_V2_GENE13584
8. spermidine + S-adenosyl 3-(methylsulfanyl)propylamine => H+ + spermine + S-methyl-5'-thioadenosine (EC 2.5.1.22)
   enzyme: spermine synthase, encoded by TP57577_TGAC_V2_GENE17289, TP57577_TGAC_V2_GENE33335

Genes (29): TP57577_TGAC_V2_GENE34256, TP57577_TGAC_V2_GENE10229, TP57577_TGAC_V2_GENE34194, TP57577_TGAC_V2_GENE7028, TP57577_TGAC_V2_GENE7029, TP57577_TGAC_V2_GENE2028, TP57577_TGAC_V2_GENE4472, TP57577_TGAC_V2_GENE7597, TP57577_TGAC_V2_GENE7599, TP57577_TGAC_V2_GENE27976, TP57577_TGAC_V2_GENE27977, TP57577_TGAC_V2_GENE30061, TP57577_TGAC_V2_GENE7712, TP57577_TGAC_V2_GENE38148, TP57577_TGAC_V2_GENE38230, TP57577_TGAC_V2_GENE3281, TP57577_TGAC_V2_GENE2654, TP57577_TGAC_V2_GENE2692, TP57577_TGAC_V2_GENE28127, TP57577_TGAC_V2_GENE39, TP57577_TGAC_V2_GENE24820, TP57577_TGAC_V2_GENE29249, TP57577_TGAC_V2_GENE37515, TP57577_TGAC_V2_GENE9478, TP57577_TGAC_V2_GENE33298, TP57577_TGAC_V2_GENE34959, TP57577_TGAC_V2_GENE13584, TP57577_TGAC_V2_GENE17289, TP57577_TGAC_V2_GENE33335

The pathway described above is: superpathway of polyamine biosynthesis II

Identifier: POLYAMINSYN3-PWY
Synonyms: polyamn
Pathway class: Amide, Amidine, Amine, and Polyamine Biosynthesis
Sub-pathways: spermidine biosynthesis I; putrescine biosynthesis III; putrescine biosynthesis II
Evidence in the reference record: computational

Summary (from the reference record of this pathway):
The polyamines (the most common of which are putrescine, spermidine, and spermine) are a group of positively charged organic polycations that are involved in many biological processes, including binding to nucleic acids, stabilizing membranes, and stimulating several enzymes [PMID 3157043, 4873311, 1409623, 2185470]. While it is clear that polyamines are essential for normal cell growth, we still do not fully understand their specific molecular functions in vivo [PMID 3157043]. putrescine and spermidine are found in all life forms, and spermine is found mostly in eukaryotes. In plants, the biosynthesis of polyamines proceeds through N-carbamoylputrescine. The enzyme involved in reaction from N-carbamoylputrescine to putrescine has recently been described [PMID 12435743].
